EMBL GEMs Acidiphilium angustum ATCC 35903: Lipids
Organism: Acidiphilium angustum ATCC 35903
6 reactions and 4 genes.
The model file names no subsystems; reactions are grouped by the subsystem or pathway that their identifiers have in BiGG, VMH, KEGG or MetaCyc, so a group may be only a fragment of its pathway.

reaction | equation | compartment | EC | gene rule | PMID
ACACT5r_1: Acetyl CoA C acyltransferase  decanoyl CoA | Acetyl-CoA + Decanoyl CoA <-> 3-Oxododecanoyl-CoA + CoA | cytosol | 2.3.1.16 | WP_029312634.1 | -
ACACT6r_1: Acetyl CoA C acyltransferase  dodecanoyl CoA | Acetyl-CoA + Dodecanoyl CoA n C120CoA <-> 3-Oxotetradecanoyl-CoA + CoA | cytosol | - | WP_029312634.1 | -
ACOAD20: Acyl CoA dehydrogenase  2 methylbutnoyl CoA | O2 + 2 2-Methylbutanoyl-CoA -> 2 H2O + 2 Trans-2-Methylbut-2-enoyl-CoA | cytosol | 1.3.99.2 | WP_029314222.1 | -
ACOAD4_1: Acyl CoA dehydrogenase  decanoyl CoA | NAD+ + Decanoyl CoA <-> Trans-Dec-2-enoyl-CoA + H+ + NADH | cytosol | 1.1.1, 1.3.99.3 | WP_029312903.1 | -
ACOAD5_1: Acyl CoA dehydrogenase  dodecanoyl CoA | NAD+ + Dodecanoyl CoA n C120CoA <-> H+ + NADH + Trans Dodec 2 enoyl CoA | cytosol | - | WP_029312903.1 | -
HACOADr: 3 hydroxyacyl CoA dehydrogenase | NAD+ + 3-Hydroxy-2-methylpropanoate -> H+ + NADH + S Methylmalonate semialdehyde | cytosol | - | WP_029312635.1 | -